Receptor: AT1G25390
Organism: Arabidopsis thaliana

Ligands in cell-cell communication lists:
- ANN5 (Annexin D5): listed by PlantPhoneDB; from orthologs
- ARF2-A (ADP-ribosylation factor 2-A): listed by PlantPhoneDB; from orthologs
- ARFA1D: listed by PlantPhoneDB; from orthologs
- AT1G13230: listed by PlantPhoneDB; from orthologs
- AT1G23410: listed by PlantPhoneDB; from orthologs
- AT2G36170: listed by PlantPhoneDB; from orthologs
- ATGSTF13: listed by PlantPhoneDB; from orthologs
- DRT100 (DNA damage-repair/toleration protein DRT100): listed by PlantPhoneDB; from orthologs
- FLR1 (Leucine-rich repeat protein FLOR 1): listed by PlantPhoneDB; from orthologs
- GP ALPHA 1: listed by PlantPhoneDB; from orthologs
- GSTF10 (Glutathione S-transferase F10): listed by PlantPhoneDB; from orthologs
- GSTF11 (Glutathione S-transferase F11): listed by PlantPhoneDB; from orthologs
- GSTF12 (Glutathione S-transferase F12): listed by PlantPhoneDB; from orthologs
- GSTF14 (Glutathione S-transferase F14): listed by PlantPhoneDB; from orthologs
- GSTF2 (Glutathione S-transferase F2): listed by PlantPhoneDB; from orthologs
- GSTF3 (Glutathione S-transferase F3): listed by PlantPhoneDB; from orthologs
- GSTF4 (Glutathione S-transferase F4): listed by PlantPhoneDB; from orthologs
- GSTF5 (Glutathione S-transferase F5): listed by PlantPhoneDB; from orthologs
- GSTF6 (Glutathione S-transferase F6): listed by PlantPhoneDB; from orthologs
- GSTF7 (Glutathione S-transferase F7): listed by PlantPhoneDB; from orthologs
- GSTF8 (Glutathione S-transferase F8, chloroplastic): listed by PlantPhoneDB; from orthologs
- GSTF9 (Glutathione S-transferase F9): listed by PlantPhoneDB; from orthologs
- HSP81-2: listed by PlantPhoneDB; from orthologs
- HSP81-3: listed by PlantPhoneDB; from orthologs
- HSP90.1: listed by PlantPhoneDB; from orthologs
- Hsp81.4: listed by PlantPhoneDB; from orthologs
- PGIP1 (Polygalacturonase inhibitor 1): listed by PlantPhoneDB; from orthologs
- PGIP2 (Polygalacturonase inhibitor 2): listed by PlantPhoneDB; from orthologs
- RLP16 (Putative receptor-like protein 16): listed by PlantPhoneDB; from orthologs
- RLP2 (Receptor-like protein 2): listed by PlantPhoneDB; from orthologs
- RLP29 (Receptor like protein 29): listed by PlantPhoneDB; from orthologs
- RLP3 (Receptor-like protein 3): listed by PlantPhoneDB; from orthologs
- RLP36 (Receptor-like protein 36): listed by PlantPhoneDB; from orthologs
- RLP43 (Receptor-like protein 43): listed by PlantPhoneDB; from orthologs
- SHD: listed by PlantPhoneDB; from orthologs
- TMM (Protein TOO MANY MOUTHS): listed by PlantPhoneDB; from orthologs
- UBQ1: listed by PlantPhoneDB; from orthologs
- UBQ10 (Polyubiquitin 10): listed by PlantPhoneDB; from orthologs
- UBQ11 (Polyubiquitin 11): listed by PlantPhoneDB; from orthologs
- UBQ14 (Polyubiquitin 14): listed by PlantPhoneDB; from orthologs
- UBQ3 (Polyubiquitin 3): listed by PlantPhoneDB; from orthologs
- UBQ5: listed by PlantPhoneDB; from orthologs
- UBQ6: listed by PlantPhoneDB; from orthologs
- UBQ9 (Polyubiquitin 9): listed by PlantPhoneDB; from orthologs